Target: DRC7
Organism: Homo sapiens
Evidence: text mining, prediction, high-throughput screens or automatic expansion of pathway diagrams; not curated as such by hand
Identifier: Q8IY82
Protein name: Dynein regulatory complex subunit 7

Text-mined or predicted regulation:
1. Transcription factors without a cited paper, each regulates transcription of DRC7: CEBPA, CTCF, EGR1, ETS1, HNF4A, SOX2, ZNF263 [PAZAR, DoRothEA confidence D]; FOXJ2, LYL1, NEUROD1, ZNF197 [ReMap, DoRothEA confidence D]; GATA2, TAL1 [ENCODE-proximal]; STAT1 [HOCOMOCO, PAZAR, DoRothEA confidence C]

Intercellular roles and location: intracellular